A KEGG organism pathway
Organism: Pseudomonas phenolilytica (Prokaryotes > Bacteria > other Gammaproteobacteria > Pseudomonas)
Genes are placed on KEGG's reference pathway by orthology. The organism may not use every step.

Reactions
L-Tyrosine <=> 3-(4-Hydroxyphenyl)pyruvate. L-Tyrosine + 2-Oxoglutarate <=> 3-(4-Hydroxyphenyl)pyruvate + L-Glutamate (R00734, EC 2.6.1.1, 2.6.1.57, 2.6.1.9). Catalysed by aspartate aminotransferase: HU825_08845; histidinol-phosphate aminotransferase: HU825_13915, HU825_09250; aromatic-amino-acid transaminase: HU825_00355.
Prephenate => 3-(4-Hydroxyphenyl)pyruvate. Prephenate + NAD+ <=> 3-(4-Hydroxyphenyl)pyruvate + CO2 + NADH + H+ (R01728, EC 1.3.1.12). Catalysed by cyclohexadieny/prephenate dehydrogenase / 3-phosphoshikimate 1-carboxyvinyltransferase: HU825_13920.

This pathway is Novobiocin biosynthesis - Pseudomonas phenolilytica.
KEGG pathway pphn00401
Class: Metabolism > Biosynthesis of other secondary metabolites
